Pathway: Styrene degradation - Thalassobellus suaedae
KEGG pathway tsx00643
Organism: Thalassobellus suaedae (Prokaryotes > Bacteria > Bacteroidota > Thalassobellus)
Derived from the reference map by orthology, which does not show that the pathway is active here.
Only part of this genome's gene assignments is listed here.
Class: Metabolism > Xenobiotics biodegradation and metabolism

Reactions:
* Homogentisate => 4-Maleylacetoacetate. Homogentisate + Oxygen <=> 4-Maleylacetoacetate (R02519, EC 1.13.11.5). Catalysed by homogentisate 1,2-dioxygenase: RHP49_00620.
* 4-Fumarylacetoacetate => Fumarate + Acetoacetate. Acetoacetate + Fumarate <=> 4-Fumarylacetoacetate + H2O (R01364, EC 3.7.1.2). Catalysed by fumarylacetoacetase: fahA (RHP49_00320).
* Phenylacetonitrile => Phenylacetic acid. Phenylacetonitrile + 2 H2O <=> Phenylacetic acid + Ammonia (R07855, EC 3.5.5.1). Catalysed by nitrilase: RHP49_07990.
